A KEGG organism pathway
Organism: Zingiber officinale (ginger) (Eukaryotes > Plants > Monocots > Ginger family)
Derived from the reference map by orthology, which does not show that the pathway is active here.

[Genes]
121989271: uncharacterized protein LOC121989271 [K10418]
122005190: dynein light chain 1, cytoplasmic-like [K10418]
121992527: uncharacterized protein LOC121992527 [K10418]
121992694: dynein light chain 1, cytoplasmic-like [K10418]
121993055: dynein light chain LC6, flagellar outer arm-like [K10418]
122046527: dynein light chain LC6, flagellar outer arm-like [K10418]
122008776: dynein light chain 1, cytoplasmic-like [K10418]
122031689: dynein light chain 1, cytoplasmic-like [K10418]
121996465: uncharacterized protein LOC121996465 [K10418]
121996653: dynein light chain 1, cytoplasmic-like [K10418]
121981908: dynein light chain LC6, flagellar outer arm-like [K10418]
121997039: dynein light chain LC6, flagellar outer arm-like [K10418]
121998218: uncharacterized protein LOC121998218 [K10418]
121970536: dynein light chain LC6, flagellar outer arm-like [K10418]
122014427: dynein light chain 1, cytoplasmic-like [K10418]
121985748: dynein light chain LC6, flagellar outer arm-like isoform X1 [K10418]
122039918: dynein light chain LC6, flagellar outer arm-like [K10418]
121972874: dynein light chain 1, cytoplasmic-like [K10418]
122024637: dynein light chain 1, cytoplasmic-like [K10418]
122023970: F-actin-capping protein subunit alpha [K10364]
122009593: probable F-actin-capping protein subunit beta isoform X1 [K10365]
122015277: probable F-actin-capping protein subunit beta isoform X1 [K10365]
122025566: tubulin alpha-3 chain-like [K07374]
122018878: tubulin alpha-3 chain-like [K07374]
122005548: tubulin alpha-5 chain-like [K07374]
121976396: tubulin alpha-3 chain [K07374]
121992055: tubulin alpha-3 chain-like [K07374]
122046157: tubulin alpha-5 chain-like [K07374]
122008117: tubulin alpha-2 chain [K07374]
122031970: tubulin alpha-2 chain-like isoform X1 [K07374]
121995978: tubulin alpha-3 chain-like [K07374]
122034570: tubulin alpha-2 chain-like isoform X1 [K07374]
122035894: tubulin alpha-3 chain [K07374]
122035913: tubulin alpha-3 chain [K07374]
122014553: tubulin alpha-5 chain-like [K07374]
121971276: tubulin alpha-3 chain [K07374]
122001256: tubulin alpha-5 chain-like [K07374]
122015948: tubulin alpha-2 chain [K07374]
122055867: tubulin alpha-1 chain-like [K07374]
122024573: tubulin alpha-1 chain-like [K07374]
122041816: tubulin beta chain-like [K07375]
122056471: tubulin beta-7 chain-like [K07375]
122025759: tubulin beta-2 chain [K07375]
121989332: tubulin beta-7 chain [K07375]
122018992: tubulin beta chain-like [K07375]
121975782: tubulin beta-1 chain [K07375]
122027210: tubulin beta-3 chain-like [K07375]
122027926: tubulin beta chain-like [K07375]
121991232: tubulin beta-7 chain-like [K07375]
121976805: tubulin beta chain [K07375]
121991969: tubulin beta chain-like [K07375]
121992003: tubulin beta chain-like [K07375]
122029519: tubulin beta-3 chain-like [K07375]
122046337: tubulin beta chain-like [K07375]
121993082: tubulin beta-4 chain-like [K07375]
122030443: tubulin beta chain-like [K07375]
121979448: tubulin beta chain-like [K07375]
121993085: tubulin beta chain-like [K07375]
122008813: tubulin beta chain-like [K07375]
122031300: tubulin beta chain-like [K07375]
122047655: tubulin beta chain-like [K07375]
121980555: tubulin beta chain-like [K07375]
121995879: tubulin beta chain-like [K07375]
121982051: tubulin beta chain-like [K07375]
121997064: tubulin beta chain-like [K07375]
122020836: tubulin beta-6 chain-like [K07375]
122051941: tubulin beta-7 chain-like [K07375]
121998280: tubulin beta-7 chain-like [K07375]
121970697: tubulin beta-1 chain [K07375]
121970802: tubulin beta chain-like [K07375]
121984463: tubulin beta chain-like [K07375]
122014827: tubulin beta chain-like [K07375]
122023407: tubulin beta chain-like [K07375]
122038149: tubulin beta chain-like [K07375]
122024038: tubulin beta chain-like [K07375]
122039010: tubulin beta chain-like [K07375]
121972476: tubulin beta chain-like [K07375]
121987263: tubulin beta chain-like [K07375]
122004907: tubulin gamma-3 chain-like isoform X1 [K10389]
122004910: tubulin gamma-2 chain [K10389]
122000621: tubulin gamma-2 chain [K10389]
121988621: kinesin-like protein KIN-5C [K10398]
122041862: kinesin-like protein KIN-5C isoform X1 [K10398]
122005460: kinesin-like protein KIN-5A [K10398]
122043241: kinesin-like protein KIN-5A [K10398]
122008344: kinesin-like protein KIN-5A [K10398]
122046386: kinesin-like protein KIN-5C isoform X1 [K10398]
122047446: kinesin-like protein KIN-5A [K10398]
122047763: kinesin-like protein KIN-5A [K10398]
122001178: kinesin-like protein KIN-5A [K10398]
122015787: kinesin-like protein KIN-5A [K10398]
122041556: kinesin-like protein KIN-7D, chloroplastic isoform X1 [K11498]
121988710: kinesin-like protein KIN-7D, chloroplastic isoform X1 [K11498]
122042122: kinesin-like protein KIN-7L [K11498]
121975491: kinesin-like protein KIN-7L isoform X1 [K11498]
121989565: kinesin-like protein KIN-7I isoform X1 [K11498]
122019846: kinesin-like protein KIN-7J isoform X1 [K11498]
122027907: kinesin-like protein KIN-7A [K11498]
121977767: kinesin-like protein KIN-7C [K11498]
122008595: kinesin-like protein KIN-7K, chloroplastic [K11498]
122030192: kinesin-like protein KIN-7A [K11498]
122046656: kinesin-like protein KIN-7L [K11498]
121979259: kinesin-like protein KIN-7F isoform X1 [K11498]
122032592: kinesin-like protein KIN-7A isoform X1 [K11498]
122048393: kinesin-like protein KIN-7K, chloroplastic [K11498]
122033567: kinesin-like protein KIN-7A [K11498]
122012035: kinesin-like protein KIN-7F [K11498]
121997641: kinesin-like protein KIN-7D, chloroplastic isoform X1 [K11498]
122020556: kinesin-like protein KIN-7G [K11498]
122036092: kinesin-like protein KIN-7J isoform X1 [K11498]
122036268: kinesin-like protein KIN-7J isoform X1 [K11498]
121983906: kinesin-like protein KIN-7F isoform X1 [K11498]
121998500: kinesin-like protein KIN-7I isoform X1 [K11498]
122036758: kinesin-like protein KIN-7K, chloroplastic [K11498]
122036777: kinesin-like protein KIN-7C [K11498]
121970415: kinesin-like protein KIN-7L isoform X1 [K11498]
122053372: kinesin-like protein KIN-7J isoform X1 [K11498]
122015222: kinesin-like protein KIN-7F [K11498]
122055434: kinesin-like protein KIN-7F isoform X1 [K11498]
122023749: kinesin-like protein KIN-7J [K11498]
122016848: kinesin-like protein KIN-7K, chloroplastic [K11498]
122016850: kinesin-like protein KIN-7K, chloroplastic [K11498]
122025637: kinesin-like protein KIN-8A [K26157]
121979649: kinesin-like protein KIN-8B isoform X1 [K26157]
121984052: kinesin-like protein KIN-8B isoform X1 [K26157]
122021823: kinesin-like protein KIN-8A [K26157]
122031934: kinesin-like protein KIN-10C isoform X1 [K10403]
122034544: kinesin-like protein KIN-10C isoform X1 [K10403]
122041322: kinesin-like protein KIN-12C [K10400]
122017099: kinesin-like protein KIN-12A [K10400]
121976822: kinesin-like protein KIN-12G [K10400]
122045814: kinesin-like protein KIN-12C [K10400]
122048670: kinesin-like protein KIN-12B [K10400]
121982205: kinesin-like protein KIN-12A [K10400]
122035821: kinesin-like protein KIN-12G [K10400]
121986098: kinesin-like protein KIN-12B [K10400]
121976884: kinesin-like protein KIN-13B [K10393]
122009097: kinesin-like protein KIN-13A [K10393]
122009984: kinesin-like protein KIN-13A [K10393]
122015487: kinesin-like protein KIN-13A [K10393]
121971841: kinesin-like protein KIN-13B [K10393]
122003024: kinesin-like protein KIN-14H [K10405; EC 5.6.1.4]
122017795: kinesin-like protein KIN-14B isoform X1 [K10405; EC 5.6.1.4]
122042860: kinesin-like protein KIN-14H isoform X1 [K10405; EC 5.6.1.4]
122019731: kinesin-like protein KIN-14H [K10405; EC 5.6.1.4]
122007274: kinesin-like protein KIN-14H [K10405; EC 5.6.1.4]
122008617: kinesin-like protein KIN-14B isoform X1 [K10405; EC 5.6.1.4]
122047383: kinesin-like protein KIN-14H isoform X1 [K10405; EC 5.6.1.4]
122051293: kinesin-like protein KIN-14N [K10405; EC 5.6.1.4]
122037535: kinesin-like protein KIN-14N [K10405; EC 5.6.1.4]
122055789: kinesin-like protein KIN-14N [K10405; EC 5.6.1.4]
122025419: kinesin-like protein KIN-14R [K10406]
121988739: kinesin-like protein KIN-14A isoform X1 [K10406]
121989009: kinesin-like protein KIN-14F [K10406]
122006088: kinesin-like protein KIN-14C isoform X1 [K10406]
122027873: kinesin-like protein KIN-14F [K10406]
121991410: kinesin-like protein KIN-14C [K10406]
122028809: kinesin-like protein KIN-14F [K10406]
121977015: kinesin-like protein KIN-14K [K10406]
121980714: kinesin-like protein KIN-14E isoform X1 [K10406]
121995311: kinesin-like protein KIN-14C [K10406]
121967131: kinesin-like protein KIN-14Q [K10406]
122010128: kinesin-like protein KIN-14C isoform X1 [K10406]
122010179: kinesin-like protein KIN-14F [K10406]
121981811: kinesin-like protein KIN-14C [K10406]
121981845: kinesin-like protein KIN-14F [K10406]
121997672: kinesin-like protein KIN-14A isoform X1 [K10406]
121997943: kinesin-like protein KIN-14F [K10406]
122035802: kinesin-like protein KIN-14J isoform X1 [K10406]
122035815: kinesin-like protein KIN-14J [K10406]
122036122: kinesin-like protein KIN-14C isoform X1 [K10406]
122052321: kinesin-like protein KIN-14Q [K10406]
122021051: kinesin-like protein KIN-14R [K10406]
122036507: kinesin-like protein KIN-14E isoform X1 [K10406]
121970989: kinesin-like protein KIN-14E isoform X1 [K10406]
121984609: kinesin-like protein KIN-14E isoform X1 [K10406]
121985693: kinesin-like protein KIN-14F [K10406]
122001804: kinesin-like protein KIN-14C isoform X1 [K10406]
122016640: kinesin-like protein KIN-14F [K10406]
122004428: myosin-17-like [K10357]
122042023: myosin-12-like [K10357]
122042202: myosin-6-like isoform X1 [K10357]
122027074: myosin-8-like [K10357]
121976128: protein OPAQUE1-like [K10357]
122029192: myosin-17-like [K10357]
121976819: myosin-11-like isoform X1 [K10357]
121976820: myosin-9-like isoform X1 [K10357]
122029502: myosin-8-like [K10357]
122046542: myosin-12-like [K10357]
122046733: myosin-6-like isoform X1 [K10357]
121979221: myosin-17-like isoform X1 [K10357]
122031628: myosin-12-like [K10357]
122031630: myosin-12-like [K10357]
121980517: myosin-11-like [K10357]
121980705: myosin-6-like [K10357]
122034071: myosin-6-like [K10357]
121981945: myosin-12-like isoform X1 [K10357]
121982303: myosin-17-like isoform X1 [K10357]
122035866: myosin-1-like [K10357]
122035922: myosin-1-like [K10357]
121983873: myosin-17-like isoform X1 [K10357]
122036512: myosin-6-like isoform X1 [K10357]
121970784: myosin-11-like isoform X1 [K10357]
121970787: myosin-11-like isoform X1 [K10357]
121970786: myosin-17-like [K10357]
121984422: myosin-11-like [K10357]
121984601: myosin-6-like isoform X1 [K10357]
122000234: myosin-17-like [K10357]
122037774: myosin-6-like [K10357]
121970992: myosin-6-like isoform X1 [K10357]
121985791: myosin-12-like isoform X1 [K10357]
121986189: myosin-17-like isoform X1 [K10357]
122041614: actin-101-like [K10355]
121988442: actin-like [K10355]
122017329: actin-like [K10355]
121975269: actin-like [K10355]
121988799: actin-101 [K10355]
122017992: actin-2-like [K10355]
122042977: actin-101-like [K10355]
122043198: actin-2-like [K10355]
122046117: actin-101-like [K10355]
121992657: actin-like [K10355]
122008181: actin-like [K10355]
122047487: actin-101-like [K10355]
122009524: actin-101-like [K10355]
122047725: actin-2-like [K10355]
121996615: actin-like [K10355]
122049672: actin-2-like [K10355]
121968040: actin-like [K10355]
121997325: actin-like [K10355]
122020060: actin-like [K10355]
122051432: actin-like [K10355]
121997739: actin-101 isoform X1 [K10355]
121970182: actin-like [K10355]
121984323: actin-like isoform X1 [K10355]
122014435: actin-101-like [K10355]
122038333: actin-like isoform X1 [K10355]
122038591: actin-100-like [K10355]
122038592: actin-100-like isoform X1 [K10355]
122055000: actin-2-like [K10355]
122023770: actin-2-like [K10355]
122024326: actin [K10355]
121986576: actin-100-like [K10355]
121986584: actin-100-like [K10355]

The pathway described above: Motor proteins - Zingiber officinale (ginger)
KEGG pathway zof04814
Class: Cellular Processes > Cell motility
